Organism: Solanum lycopersicum
Source: MapMan bin assignment (MapMan store resource 539)

Dual-targeted component TatA (1):
- LOC101261162 (sec-independent protein translocase protein TATA, chloroplastic)

Component cpTatB (1):
- LOC101260611 (sec-independent protein translocase protein TATB, chloroplastic)

Component cpTatC (1):
- LOC101263905 (sec-independent protein translocase protein TATC, chloroplastic)

MapMan bin: Protein translocation > chloroplast > thylakoid membrane Tat translocation system
Identifier: 23.1.6
Parent bin: Protein translocation > chloroplast
Child terms with annotated genes: Protein translocation > chloroplast > thylakoid membrane Tat translocation system > dual-targeted component TatA (1); Protein translocation > chloroplast > thylakoid membrane Tat translocation system > component cpTatB (1); Protein translocation > chloroplast > thylakoid membrane Tat translocation system > component cpTatC (1)
